Organism: Beta vulgaris
Source: MapMan bin assignment (PLAZA 5.0)

Genes assigned to this bin (47):
EL10Ac1g00260, EL10Ac1g01048, EL10Ac1g01071, EL10Ac1g01565, EL10Ac1g01719, EL10Ac1g01918, EL10Ac2g02446, EL10Ac2g02794, EL10Ac2g03241, EL10Ac2g03242, EL10Ac2g04830, EL10Ac3g06233, EL10Ac3g06372, EL10Ac3g06378, EL10Ac3g07305, EL10Ac4g08676, EL10Ac4g08679, EL10Ac4g09539, EL10Ac4g09559, EL10Ac4g09678, EL10Ac4g09688, EL10Ac4g09996, EL10Ac5g11012, EL10Ac5g11423, EL10Ac5g11617,
EL10Ac5g11850, EL10Ac5g12817, EL10Ac6g13642, EL10Ac6g13643, EL10Ac6g13644, EL10Ac6g13645, EL10Ac6g13646, EL10Ac6g14505, EL10Ac6g15065, EL10Ac6g15171, EL10Ac6g15172, EL10Ac6g15672, EL10Ac7g16158, EL10Ac7g16721, EL10Ac7g16810, EL10Ac8g18681, EL10Ac8g18935, EL10Ac8g19403, EL10Ac8g20092, EL10Ac9g21038, EL10Ac9g21173, EL10Ac9g23008

MapMan bin: Protein homeostasis > proteolysis > aspartic-type peptidase activities > A1-class protease (Pepsin)
Identifier: 19.4.3.1
Parent bin: Protein homeostasis > proteolysis > aspartic-type peptidase activities
